# Taurine and hypotaurine metabolism - Mesotoga prima
KEGG pathway mpg00430
Organism: Mesotoga prima (Prokaryotes > Bacteria > Thermotogota > Mesotoga)
Derived from the reference map by orthology, which does not show that the pathway is active here.
Class: Metabolism > Metabolism of other amino acids

Phosphate acetyltransferase-acetate kinase pathway, acetyl-CoA => acetate (module M00579, complete in this genome):
(1) Acetyl-CoA <=> Acetyl phosphate. Acetyl-CoA + Orthophosphate <=> CoA + Acetyl phosphate (R00230, EC 2.3.1.8). Catalysed by phosphate acetyltransferase: Theba_1375; putative phosphotransacetylase: Theba_0782.
(2) Acetyl phosphate <=> Acetate. ATP + Acetate <=> ADP + Acetyl phosphate (R00315, EC 2.7.2.1). Catalysed by acetate kinase: Theba_0428.

Further reactions:
- Taurine => 5-L-Glutamyl-taurine. (5-L-Glutamyl)-peptide + Taurine <=> Peptide + 5-L-Glutamyl-taurine (R01687, EC 2.3.2.2). Catalysed by gamma-glutamyltranspeptidase / glutathione hydrolase: Theba_2126.

Modules complete in this genome:
- Phosphate acetyltransferase-acetate kinase pathway, acetyl-CoA => acetate (M00579)
